# Mycolic acid biosynthesis - Planococcus dechangensis
KEGG pathway pdec00074
Organism: Planococcus dechangensis (Prokaryotes > Bacteria > Bacilli > Planococcus)
Derived from the reference map by orthology, which does not show that the pathway is active here.
Class: Metabolism > Lipid metabolism

Mycolic acids are alpha-alkyl, beta-hydroxy long-chain fatty acids, which are essential components of the cell walls of mycobacteria and related bacteria such as Nocardia and Rhodococcus. The structures of mycolic acids are composed of a meromycolic chain and an alpha-branch. Functional groups and carbon chain lengths vary depending on the genus, species and strain levels of bacteria. Corynebacteria also synthesize mycolic acids, called corynomycolic acids, which are shorter and less modified than mycobacterial mycolic acids. In mycobacteria, the biosynthetic pathway starts with de novo synthesis and elongation of fatty acids by FAS I and FAS II, respectively. FAS II products undergo further elongation, desaturation and modification to produce meromycolic acids, while carboxylation of very-long-chain acyl-CoA further elongated by FAS I yields carboxyacyl-CoA (alpha-branch). Mycolic beta-ketoester formed by condensation of the activated meromycolic chain and the carboxylated acyl chain, upon reduction, leads to the mature mycolate, TMM (trehalose monomycolate). Mycolyltransferase (Ag85) then catalyzes the transfer of a mycolate from TMM to the cell wall arabinogalactan and to other TMMs to form mAGP and TDM (trehalose dimycolate), respectively.

## Reactions
Malonyl-CoA + Acyl-carrier protein => Malonyl-[acyl-carrier protein]. Malonyl-CoA + Acyl-carrier protein <=> CoA + Malonyl-[acyl-carrier protein] (R01626, EC 2.3.1.39). Catalysed by [acyl-carrier-protein] S-malonyltransferase: fabD (H1Q58_10100).
Apo-[acyl-carrier protein] => Acyl-carrier protein. CoA + Apo-[acyl-carrier protein] <=> Adenosine 3',5'-bisphosphate + Acyl-carrier protein (R01625, EC 2.7.8.7). Catalysed by holo-[acyl-carrier protein] synthase: H1Q58_02760.

## Other genes on the map
H1Q58_10090: acyl carrier protein [K02078]
